S-adenosyl-L-methionine biosynthesis in Candidatus Undinarchaeum marinum

Class: Amino-acid biosynthesis. Proteins placed by automatic annotation (unreviewed entries).

Other members. Genes: H1011_03625 (A0A832V2M6)
